Lipopolysaccharide biosynthesis in Burkholderia lata

Class: Bacterial outer membrane biogenesis. Proteins placed by automatic annotation (unreviewed entries).

Member: 3-deoxy-8-phosphooctulonate synthase (EC 2.5.1.55). Genes: kdsA (Bcep18194_A5414, Q39EV8), kdsA (Bcep18194_C7392, Q39M80)
  D-arabinose 5-phosphate + phosphoenolpyruvate + H2O = 3-deoxy-alpha-D-manno-2-octulosonate-8-phosphate + phosphate [RHEA:14053]
